Pathway: Caprolactam degradation - Thalassotalea psychrophila
KEGG pathway tpsy00930
Organism: Thalassotalea psychrophila (Prokaryotes > Bacteria > other Gammaproteobacteria > Thalassotalea)
Projected from a reference pathway through KEGG orthologs, so not all of it need apply to this organism.
Only part of this genome's gene assignments is listed here.
Class: Metabolism > Xenobiotics biodegradation and metabolism

## Reactions
  5-Carboxy-2-pentenoyl-CoA => (3S)-3-Hydroxyadipyl-CoA. 5-Carboxy-2-pentenoyl-CoA + H2O <=> (3S)-3-Hydroxyadipyl-CoA (R06942, EC 4.2.1.17). Catalysed by 3-hydroxyacyl-CoA dehydrogenase / enoyl-CoA hydratase / 3-hydroxybutyryl-CoA epimerase: fadJ (RGQ13_14205); 3-hydroxyacyl-CoA dehydrogenase / enoyl-CoA hydratase / 3-hydroxybutyryl-CoA epimerase / enoyl-CoA isomerase: fadB (RGQ13_16445).
  (3S)-3-Hydroxyadipyl-CoA => 3-Oxoadipyl-CoA. (3S)-3-Hydroxyadipyl-CoA + NAD+ <=> 3-Oxoadipyl-CoA + NADH + H+ (R06941, EC 1.1.1.35). Catalysed by 3-hydroxyacyl-CoA dehydrogenase / enoyl-CoA hydratase / 3-hydroxybutyryl-CoA epimerase: fadJ; 3-hydroxyacyl-CoA dehydrogenase / enoyl-CoA hydratase / 3-hydroxybutyryl-CoA epimerase / enoyl-CoA isomerase: fadB.
